L-proline degradation into L-glutamate in Helicobacter pylori G27

Class: Amino-acid degradation. Proteins placed by automatic annotation (unreviewed entries).

Sub-pathway: L-glutamate from L-proline
Step 2 of 2: L-glutamate gamma-semialdehyde dehydrogenase (EC 1.2.1.88). Genes: HPG27_51 (B5Z6C1)
  L-glutamate 5-semialdehyde + NAD(+) + H2O = L-glutamate + NADH + 2 H(+) [RHEA:30235]
